Carbohydrate metabolism > trehalose metabolism > trehalase
Cucumis sativus L., MapMan bin assignment (PLAZA 5.0)

Identifier: 3.3.3
Parent bin: Carbohydrate metabolism > trehalose metabolism

Genes assigned to this bin (1):
- CsaV3_5G002020
